A KEGG organism pathway
Organism: Lucilia sericata (common green bottle fly) (Eukaryotes > Animals > Insects > Diptera)
Projected from a reference pathway through KEGG orthologs, so not all of it need apply to this organism.

## Reaction sequence 1 (genes listed for only part of it)
1) 4-Hydroxybenzoate + all-trans-Polyprenyl diphosphate => 4-Hydroxy-3-polyprenylbenzoate. all-trans-Polyprenyl diphosphate + 4-Hydroxybenzoate <=> 4-Hydroxy-3-polyprenylbenzoate + Diphosphate (R05000, EC 2.5.1.39). Catalysed by 4-hydroxybenzoate polyprenyltransferase: Coq2 (119610517).
2) 4-Hydroxy-3-polyprenylbenzoate => 3,4-Dihydroxy-5-polyprenylbenzoate. 4-Hydroxy-3-polyprenylbenzoate + 2 Reduced [2Fe-2S] ferredoxin + Oxygen + 2 H+ <=> 3,4-Dihydroxy-5-polyprenylbenzoate + 2 Oxidized [2Fe-2S] ferredoxin + H2O (R08770, EC 1.14.15.45). Catalysed by 4-hydroxy-3-polyprenylbenzoate 5-hydroxylase / 2-methoxy-6-polyprenylphenol 4-hydroxylase: Coq6 (119604743).
3) 3,4-Dihydroxy-5-polyprenylbenzoate => 3-Methoxy-4-hydroxy-5-polyprenylbenzoate. 3,4-Dihydroxy-5-polyprenylbenzoate + S-Adenosyl-L-methionine <=> 3-Methoxy-4-hydroxy-5-polyprenylbenzoate + S-Adenosyl-L-homocysteine (R08771, EC 2.1.1.114). Catalysed by polyprenyldihydroxybenzoate methyltransferase / 3-demethylubiquinol 3-O-methyltransferase: Coq3 (119611129).
4) 3-Methoxy-4-hydroxy-5-polyprenylbenzoate => 2-Polyprenyl-6-methoxyphenol. 3-Methoxy-4-hydroxy-5-polyprenylbenzoate <=> 2-Polyprenyl-6-methoxyphenol + CO2 (R08772, EC 4.1.1.130). Catalysed by 4-hydroxy-3-methoxy-5-polyprenylbenzoate decarboxylase: 119610704, 119610705.
5) 2-Polyprenyl-6-methoxyphenol => 2-Methoxy-6-all-trans-polyprenyl-1,4-benzoquinol. 2-Polyprenyl-6-methoxyphenol + 2 Reduced [2Fe-2S] ferredoxin + Oxygen + 2 H+ <=> 2-Methoxy-6-all-trans-polyprenyl-1,4-benzoquinol + 2 Oxidized [2Fe-2S] ferredoxin + H2O (R13426, EC 1.14.15.46). Catalysed by 4-hydroxy-3-polyprenylbenzoate 5-hydroxylase / 2-methoxy-6-polyprenylphenol 4-hydroxylase: Coq6.
6) 2-Methoxy-6-all-trans-polyprenyl-1,4-benzoquinol => 5-Methoxy-2-methyl-3-(all-trans-polyprenyl)benzene-1,4-diol. S-Adenosyl-L-methionine + 2-Methoxy-6-all-trans-polyprenyl-1,4-benzoquinol <=> S-Adenosyl-L-homocysteine + 5-Methoxy-2-methyl-3-(all-trans-polyprenyl)benzene-1,4-diol (R09737, EC 2.1.1.201). Catalysed by 2-methoxy-6-polyprenyl-1,4-benzoquinol methylase: Coq5 (119606999).
7) 5-Methoxy-2-methyl-3-(all-trans-polyprenyl)benzene-1,4-diol <=> 2-Polyprenyl-3-methyl-6-methoxy-1,4-benzoquinone. Reaction R13456. No gene is listed for this step.
8) 2-Polyprenyl-3-methyl-6-methoxy-1,4-benzoquinone => 2-Polyprenyl-3-methyl-5-hydroxy-6-methoxy-1,4-benzoquinone. 2-Polyprenyl-3-methyl-6-methoxy-1,4-benzoquinone + NADH + Oxygen <=> 2-Polyprenyl-3-methyl-5-hydroxy-6-methoxy-1,4-benzoquinone + NAD+ + H2O (R13408, EC 1.14.13.253). Catalysed by 3-demethoxyubiquinone 3-hydroxylase (NADH): Coq7 (119603724).
9) 2-Polyprenyl-3-methyl-5-hydroxy-6-methoxy-1,4-benzoquinone <=> Ubiquinone. 2-Polyprenyl-3-methyl-5-hydroxy-6-methoxy-1,4-benzoquinone + S-Adenosyl-L-methionine <=> Ubiquinone + S-Adenosyl-L-homocysteine (R08781, EC 2.1.1.64). Catalysed by polyprenyldihydroxybenzoate methyltransferase / 3-demethylubiquinol 3-O-methyltransferase: Coq3.

## Further reactions
  5-Methoxy-2-methyl-3-(all-trans-polyprenyl)benzene-1,4-diol => 3-Demethylubiquinol. 5-Methoxy-2-methyl-3-(all-trans-polyprenyl)benzene-1,4-diol + Reduced acceptor + Oxygen <=> 3-Demethylubiquinol + Acceptor + H2O (R12067, EC 1.14.99.60). Catalysed by 3-demethoxyubiquinol 3-hydroxylase: Coq7.
  Phylloquinol => Vitamin K1 epoxide. Gla protein + Vitamin K1 epoxide + H2O <=> Gla protein precursor + Phylloquinol + CO2 + Oxygen (R05144, EC 4.1.1.90). Catalysed by vitamin K-dependent gamma-carboxylase: 119604676.
  Vitamin K1 epoxide => Phylloquinone. Phylloquinone + Oxidized dithiothreitol + H2O <=> Vitamin K1 epoxide + Dithiothreitol (R03511, EC 1.17.4.4). Catalysed by vitamin-K-epoxide reductase (warfarin-sensitive): Vkor (119607419).
  Links 2-Polyprenyl-3-methyl-6-methoxy-1,4-benzoquinone and 2-Polyprenyl-3-methyl-5-hydroxy-6-methoxy-1,4-benzoquinone. 2-Polyprenyl-3-methyl-6-methoxy-1,4-benzoquinone + Reduced acceptor + Oxygen <=> 2-Polyprenyl-3-methyl-5-hydroxy-6-methoxy-1,4-benzoquinone + Acceptor + H2O (R08775, EC 1.14.13.-). Catalysed by 3-demethoxyubiquinol 3-hydroxylase: Coq7.
  Menaquinol => 2,3-Epoxymenaquinone. 2,3-Epoxymenaquinone + Gla protein + H2O <=> Menaquinol + Gla protein precursor + CO2 + Oxygen (R09991, EC 4.1.1.90). Catalysed by vitamin K-dependent gamma-carboxylase: 119604676.
  2,3-Epoxymenaquinone => Menaquinone. 2,3-Epoxymenaquinone + Dithiothreitol <=> Menaquinone + Oxidized dithiothreitol + H2O (R09992, EC 1.17.4.4). Catalysed by vitamin-K-epoxide reductase (warfarin-sensitive): Vkor.
  L-Tyrosine => 3-(4-Hydroxyphenyl)pyruvate. L-Tyrosine + 2-Oxoglutarate <=> 3-(4-Hydroxyphenyl)pyruvate + L-Glutamate (R00734, EC 2.6.1.5). Catalysed by tyrosine aminotransferase: 119610334, 119614038.
  3-(4-Hydroxyphenyl)pyruvate => Homogentisate. 3-(4-Hydroxyphenyl)pyruvate + Oxygen <=> Homogentisate + CO2 (R02521, EC 1.13.11.27). Catalysed by 4-hydroxyphenylpyruvate dioxygenase: 119611814, 119615668.
  4-Coumarate => p-Coumaroyl-CoA. ATP + 4-Coumarate + CoA <=> AMP + Diphosphate + p-Coumaroyl-CoA (R01616, EC 6.2.1.12). Catalysed by 4-coumarate--CoA ligase: pdgy (119603958), 119605884.
  2-Hexaprenyl-3-methyl-5-hydroxy-6-methoxy-1,4-benzoquinone => Ubiquinone. 2-Hexaprenyl-3-methyl-5-hydroxy-6-methoxy-1,4-benzoquinone + S-Adenosyl-L-methionine <=> Ubiquinone-6 + S-Adenosyl-L-homocysteine (R02175, EC 2.1.1.64). Catalysed by polyprenyldihydroxybenzoate methyltransferase / 3-demethylubiquinol 3-O-methyltransferase: Coq3.
  S-Adenosyl-L-methionine + 3-Demethylubiquinone-9 <=> S-Adenosyl-L-homocysteine + Ubiquinone-9 (R07235, EC 2.1.1.64). Catalysed by polyprenyldihydroxybenzoate methyltransferase / 3-demethylubiquinol 3-O-methyltransferase: Coq3.
  2-Polyprenyl-6-methoxyphenol + Oxygen <=> 2-Polyprenyl-6-methoxy-1,4-benzoquinone + H2O (R08773, EC 1.14.13.-). Catalysed by 4-hydroxy-3-polyprenylbenzoate 5-hydroxylase / 2-methoxy-6-polyprenylphenol 4-hydroxylase: Coq6.
  2-Polyprenyl-6-methoxy-1,4-benzoquinone + S-Adenosyl-L-methionine <=> 2-Polyprenyl-3-methyl-6-methoxy-1,4-benzoquinone + S-Adenosyl-L-homocysteine (R08774). Catalysed by 2-methoxy-6-polyprenyl-1,4-benzoquinol methylase: Coq5.

This pathway is Ubiquinone and other terpenoid-quinone biosynthesis - Lucilia sericata (common green bottle fly).
KEGG pathway lsq00130
Class: Metabolism > Metabolism of cofactors and vitamins

Ubiquinone (UQ), also called coenzyme Q, and plastoquinone (PQ) are electron carriers in oxidative phosphorylation and photosynthesis, respectively. The quinoid nucleus of ubiquinone is derived from the shikimate pathway; 4-hydroxybenzoate is directly formed from chorismate in bacteria, while it can be formed from either chorismate or tyrosine in yeast. The following biosynthesis of terpenoid moiety involves reactions of prenylation, decarboxylation, and three hydroxylations alternating with three methylations. The order of these reactions are somewhat different between bacteria and yeast. Phylloquinone (vitamin K1), menaquinone (vitamin K2), and tocopherol (vitamin E) are fat-soluble vitamins. Phylloquinone is a compound present in all photosynthetic plants serving as a cofactor for photosystem I-mediated electron transport. Menaquinone is an obligatory component of the electron-transfer pathway in bacteria.

## Modules complete in this genome
  Ubiquinone biosynthesis, eukaryotes, 4-hydroxybenzoate + polyprenyl-PP => ubiquinone (M00128)
